S-adenosyl-L-methionine cycle

Organism: Malus domestica
Source: Plant Reactome R-MDO-1119501; GO: L-methionine cycle (GO:0033353)

Inferred computationally, by protein orthology, from the curated rice pathway; names of forms and residue numbers follow that pathway's proteins.

Part of: Amino acid metabolism

Steps in order:

Step 1: Adenosylhomocysteinase
AdoHcy + H2O → LHCYS + Ade-Rib
Location: cytosol
Catalyst: Homologues of adenosylhomocysteinase (LOC_OS11G26850.1), adenosylhomocysteinase activity (EC 3.13.2.1)
Where:
  AdoHcy = S-adenosyl-L-homocysteine zwitterion
  LHCYS = L-homocysteine
  Ade-Rib = adenosine
  Homologues of adenosylhomocysteinase (LOC_OS11G26850.1) = any of LOC103425185, LOC103443415, MD05G0194700
Next: step 2

Step 2: 5-methyltetrahydropteroyltriglutamate--homocysteine S-methyltransferase
LHCYS + 5-methyltetrahydropteroyltri-L-glutamate → L-Met + tetrahydropteroyltri-L-glutamate
Location: cytosol
Catalyst: Homologues of 5-methyltetrahydropteroyltriglutamate--homocysteine methyltransferase (LOC_OS12G42876.1), 5-methyltetrahydropteroyltriglutamate-homocysteine S-methyltransferase activity (EC 2.1.1.14)
Where:
  5-methyltetrahydropteroyltri-L-glutamate = 5-methyltetrahydropteroyltri-L-glutamic acid
  L-Met = L-methionine zwitterion
  tetrahydropteroyltri-L-glutamate = tetrahydropteroyltri-L-glutamic acid
  Homologues of 5-methyltetrahydropteroyltriglutamate--homocysteine methyltransferase (LOC_OS12G42876.1) = any of LOC103422946, LOC103449328, LOC103453893
Follows, from another pathway: cystathionine beta-lyase (in Methionine biosynthesis II)
Next: step 3

Step 3: Methionine adenosyltransferase
L-Met + ATP + H2O → AdoMet + Pi + PPi
Location: cytosol
Catalyst: Homologues of S-adenosylmethionine synthetase (LOC_OS05G04510.1), methionine adenosyltransferase activity (EC 2.5.1.6)
Where:
  AdoMet = S-adenosyl-L-methionine zwitterion
  Homologues of S-adenosylmethionine synthetase (LOC_OS05G04510.1) = any of LOC103426242, MD09G0249900
Leads on, in another pathway, to: 1-aminocyclopropane-1-carboxylate synthase (in Methionine salvage pathway)

Members (8): LOC103422946, LOC103425185, LOC103426242, LOC103443415, LOC103449328, LOC103453893, MD05G0194700, MD09G0249900